Organism: Beta vulgaris subsp. vulgaris
Source: MapMan bin assignment (MapMan store resource 534)

Glucan, water dikinase (1):
bv6_155850_rdsf

Phosphoglucan, water dikinase (1):
bv3_064960_inps

Regulatory protein (ESV1) of dikinase activities (1):
bv1_022780_kfqc

Regulatory protein (1):
bv2_046980_rfxn

MapMan bin: Carbohydrate metabolism > starch metabolism > degradation > phosphorylation
Identifier: 3.2.3.1
Parent bin: Carbohydrate metabolism > starch metabolism > degradation
Child terms with annotated genes: Carbohydrate metabolism > starch metabolism > degradation > phosphorylation > glucan, water dikinase (GWD) (1); Carbohydrate metabolism > starch metabolism > degradation > phosphorylation > phosphoglucan, water dikinase (PWD) (1); Carbohydrate metabolism > starch metabolism > degradation > phosphorylation > regulatory protein (ESV1) of dikinase activities (1); Carbohydrate metabolism > starch metabolism > degradation > phosphorylation > regulatory protein (LESV) (1)
